Pyridoxine 5'-phosphate biosynthesis in Burkholderia diffusa

Class: Cofactor biosynthesis. Proteins placed by automatic annotation (unreviewed entries).

Sub-pathway: pyridoxine 5'-phosphate from D-erythrose 4-phosphate
Step 3 of 5: phosphoserine transaminase (EC 2.6.1.52). Genes: serC (BDI24065_03026, A0A6P2L4D6)
  O-phospho-L-serine + 2-oxoglutarate = 3-phosphooxypyruvate + L-glutamate [RHEA:14329]
  4-(phosphooxy)-L-threonine + 2-oxoglutarate = (R)-3-hydroxy-2-oxo-4-phosphooxybutanoate + L-glutamate [RHEA:16573]
Step 4 of 5: 4-hydroxythreonine-4-phosphate dehydrogenase (EC 1.1.1.262). Genes: pdxA (BDI24065_00150, A0A6P2GRR9)
  4-(phosphooxy)-L-threonine + NAD(+) = 3-amino-2-oxopropyl phosphate + CO2 + NADH [RHEA:32275]
Step 5 of 5: pyridoxine 5'-phosphate synthase (EC 2.6.99.2). Genes: pdxJ (BDI24065_02903, A0A6P2L1R2)
  3-amino-2-oxopropyl phosphate + 1-deoxy-D-xylulose 5-phosphate = pyridoxine 5'-phosphate + phosphate + 2 H2O + H(+) [RHEA:15265]
